Purine nucleoside salvage in Bos mutus

Class: Purine metabolism. Proteins placed by automatic annotation (unreviewed entries).

Member: purine-nucleoside phosphorylase (EC 2.4.2.1). Genes: E5288_WYG020102 (A0A6B0S5W3), E5288_WYG020079 (A0A6B0S7I8)
  guanosine + phosphate = alpha-D-ribose 1-phosphate + guanine [RHEA:13233]
  inosine + phosphate = alpha-D-ribose 1-phosphate + hypoxanthine [RHEA:27646]
  2'-deoxyinosine + phosphate = 2-deoxy-alpha-D-ribose 1-phosphate + hypoxanthine [RHEA:27750]
  2'-deoxyguanosine + phosphate = 2-deoxy-alpha-D-ribose 1-phosphate + guanine [RHEA:27738]
Member: purine-nucleoside phosphorylase (EC 2.4.2.1). Genes: E5288_WYG009900 (A0A6B0RR51)
  inosine + phosphate = alpha-D-ribose 1-phosphate + hypoxanthine [RHEA:27646]
  guanosine + phosphate = alpha-D-ribose 1-phosphate + guanine [RHEA:13233]
  2'-deoxyinosine + phosphate = 2-deoxy-alpha-D-ribose 1-phosphate + hypoxanthine [RHEA:27750]
  2'-deoxyguanosine + phosphate = 2-deoxy-alpha-D-ribose 1-phosphate + guanine [RHEA:27738]
